nitric oxide biosynthesis I (plants) in Roseitalea porphyridii
Subsystem of Roseitalea-porphyridii (paromita98/RECONSTRUCTION-OF-GENOME-SCALE-METABOLIC-MODEL), a genome-scale metabolic model of Roseitalea porphyridii. It holds 4 reactions.

reaction | equation | compartment | EC | gene rule | PMID
rxn00399_c0: L-Arginine,NADPH:oxygen oxidoreductase (nitric-oxide-forming) | 3 O2 + NADPH + 2 L-Arginine -> 2 H2O + H+ + NADP + 2 Citrulline + 2 NO | cytosol | 1.14.13.39 | - | -
rxn00400_c0: L-Arginine,NADPH:oxygen oxidoreductase (N-(omega)-hydroxyarginine-forming) | H+ + O2 + NADPH + L-Arginine -> H2O + NADP + N-(omega)-Hydroxyarginine | cytosol | 1.14.13.39 | - | -
rxn00082_c0: N-(omega)-Hydroxyarginine,NADPH:oxygen oxidoreductase | 2 O2 + NADPH + 2 N-(omega)-Hydroxyarginine -> 2 H2O + H+ + NADP + 2 Citrulline + 2 NO | cytosol | 1.14.13.39 | - | -
rxn14058_c0: L-Arginine,NADPH:oxygen oxidoreductase (nitric-oxide-forming) | H+ + 4 O2 + 3 NADPH + 2 L-Arginine -> 4 H2O + 3 NADP + 2 Citrulline + 2 NO | cytosol | 1.14.13.39 | - | -